# Cagra.23502s0003 targets

Organism: Capsella grandiflora
Source: PlantRegMap
Method: promoter scan with the factor's binding motif, no further support

Genes with the motif in their promoter (170):
Cagra.0001s0020 Cagra.0007s0010 Cagra.0007s0036 Cagra.0026s0072 Cagra.0056s0027 Cagra.0062s0016 Cagra.0076s0003 Cagra.0096s0051 Cagra.0104s0016 Cagra.0104s0017 Cagra.0133s0051 Cagra.0182s0001 Cagra.0259s0017 Cagra.0301s0112 Cagra.0327s0007 Cagra.0352s0005 Cagra.0380s0005 Cagra.0380s0006 Cagra.0380s0015 Cagra.0483s0052 Cagra.0495s0074 Cagra.0542s0051 Cagra.0551s0038 Cagra.0562s0030 Cagra.0566s0006
Cagra.0568s0043 Cagra.0568s0081 Cagra.0568s0138 Cagra.0568s0223 Cagra.0605s0055 Cagra.0605s0076 Cagra.0605s0094 Cagra.0612s0014 Cagra.0612s0062 Cagra.0664s0048 Cagra.0684s0015 Cagra.0701s0019 Cagra.0706s0007 Cagra.0712s0012 Cagra.0799s0021 Cagra.0818s0001 Cagra.0824s0036 Cagra.0824s0062 Cagra.0824s0063 Cagra.0834s0036 Cagra.0834s0037 Cagra.0876s0004 Cagra.0888s0002 Cagra.0891s0063 Cagra.0897s0095
Cagra.0917s0027 Cagra.0917s0035 Cagra.0926s0020 Cagra.0926s0021 Cagra.0926s0107 Cagra.0943s0003 Cagra.10000s0005 Cagra.1013s0037 Cagra.10234s0001 Cagra.10445s0011 Cagra.11216s0008 Cagra.11315s0007 Cagra.1150s0008 Cagra.1150s0023 Cagra.1189s0021 Cagra.1195s0004 Cagra.12113s0006 Cagra.1225s0105 Cagra.12428s0006 Cagra.12562s0003 Cagra.1262s0031 Cagra.13596s0006 Cagra.1365s0072 Cagra.1365s0079 Cagra.13768s0007
Cagra.13768s0008 Cagra.1390s0013 Cagra.1398s0007 Cagra.1398s0008 Cagra.15150s0005 Cagra.15171s0004 Cagra.1517s0028 Cagra.1517s0029 Cagra.1561s0036 Cagra.1626s0018 Cagra.1642s0006 Cagra.1655s0007 Cagra.1655s0038 Cagra.1671s0075 Cagra.1671s0175 Cagra.1688s0002 Cagra.1695s0010 Cagra.1696s0039 Cagra.17105s0001 Cagra.1718s0005 Cagra.1725s0130 Cagra.1725s0133 Cagra.1731s0004 Cagra.1744s0016 Cagra.1757s0019
Cagra.1757s0023 Cagra.18201s0001 Cagra.1822s0084 Cagra.1822s0085 Cagra.1950s0002 Cagra.1968s0030 Cagra.1968s0044 Cagra.2097s0024 Cagra.2098s0038 Cagra.21198s0001 Cagra.2151s0001 Cagra.2171s0011 Cagra.2171s0012 Cagra.2207s0003 Cagra.2231s0001 Cagra.2235s0035 Cagra.2240s0047 Cagra.2248s0026 Cagra.2306s0038 Cagra.2374s0052 Cagra.2374s0053 Cagra.2387s0007 Cagra.24168s0001 Cagra.2453s0015 Cagra.25830s0001
Cagra.2600s0002 Cagra.2622s0029 Cagra.2636s0020 Cagra.26575s0001 Cagra.2733s0004 Cagra.2925s0024 Cagra.2925s0030 Cagra.2991s0039 Cagra.3134s0012 Cagra.3356s0036 Cagra.3432s0006 Cagra.3467s0045 Cagra.3474s0017 Cagra.3528s0011 Cagra.3545s0006 Cagra.3954s0003 Cagra.4003s0032 Cagra.4031s0021 Cagra.4138s0039 Cagra.4190s0006 Cagra.4237s0010 Cagra.4237s0011 Cagra.4247s0026 Cagra.4476s0002 Cagra.4586s0003
Cagra.4701s0004 Cagra.4701s0007 Cagra.4734s0003 Cagra.4909s0010 Cagra.5070s0017 Cagra.5118s0035 Cagra.5249s0014 Cagra.5249s0024 Cagra.5414s0057 Cagra.5641s0049 Cagra.5862s0011 Cagra.5862s0022 Cagra.6207s0004 Cagra.6845s0065 Cagra.7308s0005 Cagra.7393s0001 Cagra.7526s0025 Cagra.7985s0003 Cagra.9162s0002 Cagra.9217s0010
